# Base excision repair - Marinomonas rhizomae
KEGG pathway mrhi03410
Organism: Marinomonas rhizomae (Prokaryotes > Bacteria > other Gammaproteobacteria > Marinomonas)
The steps and any description are KEGG's general ones. This genome's genes are matched to them by orthology.
Only part of this genome's gene assignments is listed here.
Class: Genetic Information Processing > Replication and repair

## Genes
- xth (KDW99_02685): exodeoxyribonuclease III [K01142; EC 3.1.11.2]
- xthA (KDW99_10880): exodeoxyribonuclease III [K01142; EC 3.1.11.2]
- KDW99_00660: DNA-3-methyladenine glycosylase I [K01246; EC 3.2.2.20]
- KDW99_16095: DNA-3-methyladenine glycosylase I [K01246; EC 3.2.2.20]
- ligA (KDW99_15390): NAD-dependent DNA ligase LigA [K01972; EC 6.5.1.2]
- polA (KDW99_01150): DNA polymerase I [K02335; EC 2.7.7.7]
- mutY (KDW99_03080): A/G-specific adenine glycosylase [K03575; EC 3.2.2.31]
- ung (KDW99_04425): uracil-DNA glycosylase [K03648; EC 3.2.2.27]
- recJ (KDW99_03870): single-stranded-DNA-specific exonuclease RecJ [K07462; EC 3.1.-.-]
- mutM (KDW99_02730): bifunctional DNA-formamidopyrimidine glycosylase/DNA-(apurinic or apyrimidinic site) lyase [K10563; EC 3.2.2.23, 4.2.99.18]
- nth (KDW99_13765): endonuclease III [K10773; EC 3.2.2.-, 4.2.99.18]
